# Solute transport > carrier-mediated transport > CDF superfamily > CDF family

Organism: Petunia axillaris
Source: MapMan bin assignment (PLAZA 5.0)

Solute transport > carrier-mediated transport > CDF superfamily > CDF family > iron/zinc cation transporter (Fe/Zn-CDF) (2):
Peaxi162Scf00067g01814, Peaxi162Scf00067g01819

Solute transport > carrier-mediated transport > CDF superfamily > CDF family > manganese cation transporter (Mn-CDF) (7):
Peaxi162Scf00006g01613 Peaxi162Scf00441g00413 Peaxi162Scf00015g02216 Peaxi162Scf00520g00117 Peaxi162Scf00211g00316 Peaxi162Scf00062g01922 Peaxi162Scf00463g00416

Solute transport > carrier-mediated transport > CDF superfamily > CDF family > zinc cation transporter (Zn-CDF) (5):
Peaxi162Scf00481g00063, Peaxi162Scf00368g00061, Peaxi162Scf00258g00724, Peaxi162Scf00347g00120, Peaxi162Scf00530g00018

Solute transport > carrier-mediated transport > CDF superfamily > CDF family > metal cation transporter (2):
Peaxi162Scf00207g01631, Peaxi162Scf00038g02524

Identifier: 24.2.9.2
Parent bin: Solute transport > carrier-mediated transport > CDF superfamily
Child terms with annotated genes: Solute transport > carrier-mediated transport > CDF superfamily > CDF family > iron/zinc cation transporter (Fe/Zn-CDF) (2); Solute transport > carrier-mediated transport > CDF superfamily > CDF family > manganese cation transporter (Mn-CDF) (7); Solute transport > carrier-mediated transport > CDF superfamily > CDF family > zinc cation transporter (Zn-CDF) (5); Solute transport > carrier-mediated transport > CDF superfamily > CDF family > metal cation transporter (2)
